Organism: Peucedramus taeniatus. Proteins placed by automatic annotation (unreviewed entries).

Member: palmitoyl-CoA hydrolase (EC 3.1.2.2). Genes: Acot11 (PEUTAE_R09397, A0A852FE93)
  hexadecanoyl-CoA + H2O = hexadecanoate + CoA + H(+) [RHEA:16645]
  tetradecanoyl-CoA + H2O = tetradecanoate + CoA + H(+) [RHEA:40119]
  dodecanoyl-CoA + H2O = dodecanoate + CoA + H(+) [RHEA:30135]
  butanoyl-CoA + H2O = butanoate + CoA + H(+) [RHEA:40111]
Other members. Genes: Tmem189 (PEUTAE_R03074, A0A852F9I1)

Pathway: fatty acid metabolism (lipid metabolism) in Peucedramus taeniatus.
